Path2Models BMID000000141261: beta-Alanine metabolism
Organism: Drosophila grimshawi
16 reactions and 18 genes.
The model assigns no subsystems; reactions are grouped by the KEGG pathway of their KEGG reaction, so a group may be only a fragment of its pathway. Arrows are two-way because the pipeline did not curate directions.

reaction | equation | compartment | EC | gene rule | PMID
MNXR1810_i: 5,6-Dihydrouracil:NADP+ oxidoreductase | H(+) + uracil + NADPH ⇌ NADP(+) + 5,6-dihydrouracil | intracellular | 1.3.1.1, 1.3.1.2 | su(r) | -
MNXR1580_i: 5,6-Dihydrouracil amidohydrolase | H2O + 5,6-dihydrouracil ⇌ H(+) + N-carbamoyl-beta-alaninate | intracellular | 3.5.2.2 | LOC6568135 or LOC6559217 | -
MNXR5290_i: N-Carbamoyl-beta-alanine amidohydrolase | 2 H(+) + H2O + N-carbamoyl-beta-alaninate ⇌ CO(2) + beta-alanine zwitterion + NH4(+) | intracellular | 3.5.1.6 | LOC6560435 | -
MNXR3788_i: Nalpha-(beta-alanyl)-L-histidine hydrolase | carnosine zwitterion + H2O ⇌ L-histidine zwitterion + beta-alanine zwitterion | intracellular | 3.4.13.18, 3.4.13.20, 3.4.13.3 | Cndp2 | -
MNXR32735_i: beta-alanine:2-oxoglutarate aminotransferase | 3-oxopropanoate + L-glutamate ⇌ beta-alanine zwitterion + 2-oxoglutarate | intracellular | 2.6.1.19, 2.6.1.55 | Gabat | -
MNXR855_i: L-aspartate 1-carboxy-lyase (beta-alanine-forming) | H(+) + L-aspartate(1-) ⇌ CO(2) + beta-alanine zwitterion | intracellular | 4.1.1.11, 4.1.1.15 | black or Gad1 | -
MNXR938_i: 3-aminopropanal:NAD+ oxidoreductase | H2O + 3-ammoniopropanal + NAD(+) ⇌ 2 H(+) + NADH(2-) + beta-alanine zwitterion | intracellular | 1.2.1.-, 1.2.1.19, 1.2.1.3, 1.2.1.5, 1.2.1.8 | Aldh or Aldh7A1 or LOC6564138 | -
MNXR738_i: L-Alanine:3-oxopropanoate aminotransferase | 3-oxopropanoate + L-alanine zwitterion ⇌ beta-alanine zwitterion + pyruvate | intracellular | 2.6.1.18 | Gabat | -
MNXR337_i: 4-aminobutanal:NAD+ 1-oxidoreductase | H2O + 4-ammoniobutanal + NAD(+) ⇌ 2 H(+) + NADH(2-) + 4-aminobutanoate | intracellular | 1.2.1.-, 1.2.1.19, 1.2.1.3 | Aldh or Aldh7A1 or LOC6564138 | -
MNXR3607_i: 3-Oxopropanoate:NAD+ oxidoreductase (decarboxylating, CoA-acetylating) | CoA + 3-oxopropanoate + NAD(+) ⇌ NADH(2-) + CO(2) + acetyl-CoA(4-) | intracellular | 1.2.1.-, 1.2.1.18, 1.2.1.27 | LOC6566291 | -
MNXR5704_i: 3-Oxopropanoate:NADP+ oxidoreductase (decarboxylating, CoA-acetylating) | CO(2) + acetyl-CoA(4-) + NADPH ⇌ CoA + 3-oxopropanoate + NADP(+) | intracellular | 1.2.1.-, 1.2.1.18 | LOC6566291 | -
MNXR5810_i: 5,6-Dihydrouracil:NAD+ oxidoreductase | H(+) + NADH(2-) + uracil ⇌ 5,6-dihydrouracil + NAD(+) | intracellular | 1.3.1.1 | su(r) | -
MNXR4895_i: S-adenosylmethioninamine:spermidine 3-aminopropyltransferase | H(+) + 5'-S-methyl-5'-thioadenosine + spermine(4+) ⇌ spermidine(3+) + S-adenosylmethioninaminium | intracellular | 2.5.1.16, 2.5.1.22 | Sms or SpdS | -
MNXR55842_i: Propanoyl-CoA:(acceptor) 2,3-oxidoreductase | H(+) + propionyl-CoA(4-) + FAD ⇌ H(+) + FADH2 + acryloyl-CoA(4-) | intracellular | 1.3.8.7, 1.3.99.3 | Mcad | -
MNXR4458_i: 3-Hydroxypropionyl-CoA hydro-lyase | H2O + acryloyl-CoA(4-) ⇌ 3-hydroxypropanoyl-CoA(4-) | intracellular | 4.2.1.116, 4.2.1.17 | Mtpalpha or Echs1 | -
MNXR160_i: R03158 | H(+) + CoA + 3-hydroxypropanoate ⇌ 3-hydroxypropanoyl-CoA(4-) + H2O | intracellular | 3.1.2.4 | Hibch | -

Genes: su(r), LOC6568135, LOC6559217, LOC6560435, Sms, SpdS, Aldh, Aldh7A1, LOC6564138, Cndp2, Mcad, Mtpalpha, Echs1, Hibch, LOC6566291, Gabat, black, Gad1